Organism: Aspergillus hiratsukae. Proteins placed by automatic annotation (unreviewed entries).

Sub-pathway: N-acetyl-alpha-D-glucosamine 1-phosphate from alpha-D-glucosamine 6-phosphate (route I)
Step 1 of 2: glucosamine-phosphate N-acetyltransferase (EC 2.3.1.4). Genes: CNMCM5793_004612 (A0A8H6UGL2)
  D-glucosamine 6-phosphate + acetyl-CoA = N-acetyl-D-glucosamine 6-phosphate + CoA + H(+) [RHEA:10292]
Step 2 of 2: phosphoacetylglucosamine mutase (EC 5.4.2.3). Genes: CNMCM5793_000933 (A0A8H6URW4)
  N-acetyl-alpha-D-glucosamine 1-phosphate = N-acetyl-D-glucosamine 6-phosphate [RHEA:23804]

Sub-pathway: alpha-D-glucosamine 6-phosphate from D-fructose 6-phosphate
Step 1 of 1: glutamine--fructose-6-phosphate transaminase (isomerizing) (EC 2.6.1.16). Genes: CNMCM5793_005804 (A0A8H6PUI6)
  D-fructose 6-phosphate + L-glutamine = D-glucosamine 6-phosphate + L-glutamate [RHEA:13237]

Not placed at a step:
Other members. Genes: CNMCM5793_007792 (A0A8H6P1L2)

Pathway: UDP-N-acetyl-alpha-D-glucosamine biosynthesis (nucleotide-sugar biosynthesis) in Aspergillus hiratsukae.
